Iron-sulfur cluster biosynthesis in Sediminibacterium ginsengisoli

Class: Cofactor biosynthesis. Proteins placed by automatic annotation (unreviewed entries).

Member: cysteine desulfurase (EC 2.8.1.7). Genes: iscS (SAMN04488132_101438, A0A1T4K4F5)
  (sulfur carrier)-H + L-cysteine = (sulfur carrier)-SH + L-alanine [RHEA:43892]
